Tetrahydrofolate biosynthesis in Bdellovibrio bacteriovorus HD100

Class: Cofactor biosynthesis. Proteins placed by automatic annotation (unreviewed entries).

Sub-pathway: 5,6,7,8-tetrahydrofolate from 7,8-dihydrofolate
Step 1 of 1: dihydrofolate reductase (EC 1.5.1.3). Genes: folA (Bd3231, Q6MID1)
  (6S)-5,6,7,8-tetrahydrofolate + NADP(+) = 7,8-dihydrofolate + NADPH + H(+) [RHEA:15009]
